Siroheme biosynthesis in Motilibacter peucedani

Class: Porphyrin-containing compound metabolism. Proteins placed by automatic annotation (unreviewed entries).

Sub-pathway: sirohydrochlorin from precorrin-2
Step 1 of 1: precorrin-2 dehydrogenase (EC 1.3.1.76). Genes: CLV35_1389 (A0A420XS27)
  precorrin-2 + NAD(+) = sirohydrochlorin + NADH + 2 H(+) [RHEA:15613]
